MapMan bin: RNA biosynthesis > RNA polymerase II-dependent transcription > transcription co-activation > TAF module shared with SAGA/TFIId complexes > component TAF6
Species: Acer truncatum
Database: MapMan bin assignment (PLAZA 5.0)
Identifier: 15.3.4.1.2
Parent bin: RNA biosynthesis > RNA polymerase II-dependent transcription > transcription co-activation > TAF module shared with SAGA/TFIId complexes

Genes assigned to this bin (3):
- Atru.chr2.3540
- Atru.chr2.3560
- Atru.chr6.3305
